Organism: Manihot esculenta
Source: MapMan bin assignment (MapMan store resource 540)

Genes assigned to this bin (1):
- manes.s019300

MapMan bin: RNA processing > pre-RNA splicing > U12-type-intron-specific minor spliceosome > U11/U12 small nuclear ribonucleoprotein particle (snRNP) > RNA chaperone (U11/U12-31K)
Identifier: 16.1.2.2.3
Parent bin: RNA processing > pre-RNA splicing > U12-type-intron-specific minor spliceosome > U11/U12 small nuclear ribonucleoprotein particle (snRNP)
